Organism: Bizionia myxarmorum. Proteins placed by automatic annotation (unreviewed entries).

Sub-pathway: UMP from uridine
Step 1 of 1: uridine/cytidine kinase (EC 2.7.1.48). Genes: ES674_10310 (A0A5D0R822)
  uridine + ATP = UMP + ADP + H(+) [RHEA:16825]
  cytidine + ATP = CMP + ADP + H(+) [RHEA:24674]

Pathway: UMP biosynthesis via salvage pathway (pyrimidine metabolism) in Bizionia myxarmorum.
